Organism: Erpetoichthys calabaricus. Proteins placed by automatic annotation (unreviewed entries).

Member: tetrahydrofolate synthase (EC 6.3.2.17). Genes: FPGS (A0A8C4SYD3)
  (6S)-5,6,7,8-tetrahydrofolyl-(gamma-L-Glu)(n) + L-glutamate + ATP = (6S)-5,6,7,8-tetrahydrofolyl-(gamma-L-Glu)(n+1) + ADP + phosphate + H(+) [RHEA:10580]

Pathway: tetrahydrofolylpolyglutamate biosynthesis (cofactor biosynthesis) in Erpetoichthys calabaricus.
